EMBL GEMs Desulfomicrobium baculatum DSM 4028: Cell Envelope Biosynthesis
Organism: Desulfomicrobium baculatum DSM 4028
124 reactions and 50 genes.
The model file names no subsystems; reactions are grouped by the subsystem or pathway that their identifiers have in BiGG, VMH, KEGG or MetaCyc, so a group may be only a fragment of its pathway.

1. 3-oxoacyl-[acyl-carrier-protein] reductase (n-C4:0) (3OAR40), EC 1.1.1.100
   Acetoacetyl-ACP + H+ + Nicotinamide adenine dinucleotide phosphate - reduced <-> (3R)-3-Hydroxyacyl-[acyl-carrier protein] + Nicotinamide adenine dinucleotide phosphate  (cytosol)
   Genes: WP_012805282.1 or WP_015775016.1

2. 3-hydroxyacyl-[acyl-carrier-protein] dehydratase (n-C4:0) (3HAD40), EC 4.2.1.58
   (3R)-3-Hydroxyacyl-[acyl-carrier protein] -> But-2-enoyl-[acyl-carrier protein] + H2O  (cytosol)
   Genes: WP_015775537.1

3. Enoyl-[acyl-carrier-protein] reductase (NADH) (n-C4:0) (EAR40x), EC 2.3.1.-
   But-2-enoyl-[acyl-carrier protein] + H+ + Nicotinamide adenine dinucleotide - reduced -> Butyryl-ACP (n-C4:0ACP) + Nicotinamide adenine dinucleotide  (cytosol)
   Genes: WP_012805519.1

4. 3-oxoacyl-[acyl-carrier-protein] synthase (n-C6:0) (3OAS60), EC 2.3.1.86
   Butyryl-ACP (n-C4:0ACP) + H+ + Malonyl-[acyl-carrier protein] -> 3-Oxohexanoyl-[acyl-carrier protein] + Acyl carrier protein + CO2  (cytosol)
   Genes: WP_012805280.1 or WP_012805283.1 or WP_015774288.1 or WP_081434360.1

5. 3-oxoacyl-[acyl-carrier-protein] reductase (n-C6:0) (3OAR60), EC 2.3.1.86
   3-Oxohexanoyl-[acyl-carrier protein] + H+ + Nicotinamide adenine dinucleotide phosphate - reduced <-> (R)-3-Hydroxyhexanoyl-[acyl-carrier protein] + Nicotinamide adenine dinucleotide phosphate  (cytosol)
   Genes: WP_012805282.1 or WP_015775016.1

6. 3-hydroxyacyl-[acyl-carrier-protein] dehydratase (n-C6:0) (3HAD60), EC 4.2.1.59
   (R)-3-Hydroxyhexanoyl-[acyl-carrier protein] -> H2O + Trans-Hex-2-enoyl-[acyl-carrier protein]  (cytosol)
   Genes: WP_015775537.1

7. Enoyl-[acyl-carrier-protein] reductase (NADH) (n-C6:0) (EAR60x), EC 2.3.1.-
   H+ + Nicotinamide adenine dinucleotide - reduced + Trans-Hex-2-enoyl-[acyl-carrier protein] -> Hexanoyl-ACP (n-C6:0ACP) + Nicotinamide adenine dinucleotide  (cytosol)
   Genes: WP_012805519.1

8. 3-oxoacyl-[acyl-carrier-protein] synthase (n-C8:0) (3OAS80), EC 2.3.1.86
   H+ + Hexanoyl-ACP (n-C6:0ACP) + Malonyl-[acyl-carrier protein] -> 3-Oxooctanoyl-[acyl-carrier protein] + Acyl carrier protein + CO2  (cytosol)
   Genes: WP_012805280.1 or WP_012805283.1 or WP_015774288.1 or WP_081434360.1

9. 3-oxoacyl-[acyl-carrier-protein] reductase (n-C8:0) (3OAR80), EC 2.3.1.86
   3-Oxooctanoyl-[acyl-carrier protein] + H+ + Nicotinamide adenine dinucleotide phosphate - reduced <-> (R)-3-Hydroxyoctanoyl-[acyl-carrier protein] + Nicotinamide adenine dinucleotide phosphate  (cytosol)
   Genes: WP_012805282.1 or WP_015775016.1

10. 3-hydroxyacyl-[acyl-carrier-protein] dehydratase (n-C8:0) (3HAD80), EC 4.2.1.59
   (R)-3-Hydroxyoctanoyl-[acyl-carrier protein] -> H2O + Trans-Oct-2-enoyl-[acyl-carrier protein]  (cytosol)
   Genes: WP_015775537.1

11. Enoyl-[acyl-carrier-protein] reductase (NADH) (n-C8:0) (EAR80x), EC 2.3.1.-
   H+ + Nicotinamide adenine dinucleotide - reduced + Trans-Oct-2-enoyl-[acyl-carrier protein] -> Nicotinamide adenine dinucleotide + Octanoyl-ACP (n-C8:0ACP)  (cytosol)
   Genes: WP_012805519.1

12. 3-oxoacyl-[acyl-carrier-protein] synthase (n-C10:0) (3OAS100), EC 2.3.1.86
   H+ + Malonyl-[acyl-carrier protein] + Octanoyl-ACP (n-C8:0ACP) -> 3-Oxodecanoyl-[acyl-carrier protein] + Acyl carrier protein + CO2  (cytosol)
   Genes: WP_012805280.1 or WP_012805283.1 or WP_015774288.1 or WP_081434360.1

13. 3-oxoacyl-[acyl-carrier-protein] reductase (n-C10:0) (3OAR100), EC 2.3.1.86
   3-Oxodecanoyl-[acyl-carrier protein] + H+ + Nicotinamide adenine dinucleotide phosphate - reduced <-> (R)-3-Hydroxydecanoyl-[acyl-carrier protein] + Nicotinamide adenine dinucleotide phosphate  (cytosol)
   Genes: WP_012805282.1 or WP_015775016.1

14. 3-hydroxyacyl-[acyl-carrier-protein] dehydratase (n-C10:0) (3HAD100), EC 4.2.1.59
   (R)-3-Hydroxydecanoyl-[acyl-carrier protein] -> H2O + Trans-Dec-2-enoyl-[acyl-carrier protein]  (cytosol)
   Genes: WP_015775537.1

15. Enoyl-[acyl-carrier-protein] reductase (NADH) (n-C10:0) (EAR100x), EC 2.3.1.-
   H+ + Nicotinamide adenine dinucleotide - reduced + Trans-Dec-2-enoyl-[acyl-carrier protein] -> Decanoyl-ACP (n-C10:0ACP) + Nicotinamide adenine dinucleotide  (cytosol)
   Genes: WP_012805519.1

16. 3-oxoacyl-[acyl-carrier-protein] synthase (n-C12:0) (3OAS120), EC 2.3.1.86
   Decanoyl-ACP (n-C10:0ACP) + H+ + Malonyl-[acyl-carrier protein] -> 3-Oxododecanoyl-[acyl-carrier protein] + Acyl carrier protein + CO2  (cytosol)
   Genes: WP_012805280.1 or WP_012805283.1 or WP_015774288.1 or WP_081434360.1

17. 3-oxoacyl-[acyl-carrier-protein] reductase (n-C12:0) (3OAR120), EC 2.3.1.86
   3-Oxododecanoyl-[acyl-carrier protein] + H+ + Nicotinamide adenine dinucleotide phosphate - reduced <-> (R)-3-Hydroxydodecanoyl-[acyl-carrier protein] + Nicotinamide adenine dinucleotide phosphate  (cytosol)
   Genes: WP_012805282.1 or WP_015775016.1

18. 3-hydroxyacyl-[acyl-carrier-protein] dehydratase (n-C12:0) (3HAD120), EC 4.2.1.59
   (R)-3-Hydroxydodecanoyl-[acyl-carrier protein] -> H2O + Trans-Dodec-2-enoyl-[acyl-carrier protein]  (cytosol)
   Genes: WP_015775537.1

19. Enoyl-[acyl-carrier-protein] reductase (NADH) (n-C12:0) (EAR120x), EC 2.3.1.-
   H+ + Nicotinamide adenine dinucleotide - reduced + Trans-Dodec-2-enoyl-[acyl-carrier protein] -> Dodecanoyl-ACP (n-C12:0ACP) + Nicotinamide adenine dinucleotide  (cytosol)
   Genes: WP_012805519.1

20. 3-oxoacyl-[acyl-carrier-protein] synthase (n-C14:0) (3OAS140), EC 2.3.1.86
   Dodecanoyl-ACP (n-C12:0ACP) + H+ + Malonyl-[acyl-carrier protein] -> 3-Oxotetradecanoyl-[acyl-carrier protein] + Acyl carrier protein + CO2  (cytosol)
   Genes: WP_012805280.1 or WP_012805283.1 or WP_015774288.1 or WP_081434360.1

21. 3-oxoacyl-[acyl-carrier-protein] reductase (n-C14:0) (3OAR140), EC 2.3.1.86
   3-Oxotetradecanoyl-[acyl-carrier protein] + H+ + Nicotinamide adenine dinucleotide phosphate - reduced <-> (R)-3-Hydroxytetradecanoyl-[acyl-carrier protein] + Nicotinamide adenine dinucleotide phosphate  (cytosol)
   Genes: WP_012805282.1 or WP_015775016.1

22. 3-hydroxyacyl-[acyl-carrier-protein] dehydratase (n-C14:0) (3HAD140), EC 4.2.1.59
   (R)-3-Hydroxytetradecanoyl-[acyl-carrier protein] -> H2O + Trans-Tetradec-2-enoyl-[acyl-carrier protein]  (cytosol)
   Genes: WP_015775537.1

23. Enoyl-[acyl-carrier-protein] reductase (NADH) (n-C14:0) (EAR140x), EC 2.3.1.-
   H+ + Nicotinamide adenine dinucleotide - reduced + Trans-Tetradec-2-enoyl-[acyl-carrier protein] -> Myristoyl-ACP (n-C14:0ACP) + Nicotinamide adenine dinucleotide  (cytosol)
   Genes: WP_012805519.1

24. 3-oxoacyl-[acyl-carrier-protein] synthase (n-C16:0) (3OAS160), EC 2.3.1.86
   H+ + Malonyl-[acyl-carrier protein] + Myristoyl-ACP (n-C14:0ACP) -> 3-Oxohexadecanoyl-[acyl-carrier protein] + Acyl carrier protein + CO2  (cytosol)
   Genes: WP_012805280.1 or WP_012805283.1 or WP_015774288.1 or WP_081434360.1

25. 3-oxoacyl-[acyl-carrier-protein] reductase (n-C16:0) (3OAR160), EC 2.3.1.86
   3-Oxohexadecanoyl-[acyl-carrier protein] + H+ + Nicotinamide adenine dinucleotide phosphate - reduced <-> R-3-hydroxypalmitoyl-[acyl-carrier protein] + Nicotinamide adenine dinucleotide phosphate  (cytosol)
   Genes: WP_012805282.1 or WP_015775016.1

26. 3-hydroxyacyl-[acyl-carrier-protein] dehydratase (n-C16:0) (3HAD160), EC 4.2.1.59
   R-3-hydroxypalmitoyl-[acyl-carrier protein] -> H2O + Trans-Hexadec-2-enoyl-[acyl-carrier protein]  (cytosol)
   Genes: WP_015775537.1

27. Enoyl-[acyl-carrier-protein] reductase (NADH) (n-C16:0) (EAR160x), EC 1.3.1.9
   H+ + Nicotinamide adenine dinucleotide - reduced + Trans-Hexadec-2-enoyl-[acyl-carrier protein] -> Nicotinamide adenine dinucleotide + Palmitoyl-ACP (n-C16:0ACP)  (cytosol)
   Genes: WP_012805519.1

28. 3-oxoacyl-[acyl-carrier-protein] synthase (n-C18:0) (3OAS180), EC 2.3.1.41
   H+ + Malonyl-[acyl-carrier protein] + Palmitoyl-ACP (n-C16:0ACP) -> 3-Oxooctadecanoyl-[acyl-carrier protein] + Acyl carrier protein + CO2  (cytosol)
   Genes: WP_012805280.1 or WP_012805283.1 or WP_015774288.1 or WP_081434360.1

29. 3-oxoacyl-[acyl-carrier-protein] reductase (n-C18:0) (3OAR180), EC 1.1.1.100
   3-Oxooctadecanoyl-[acyl-carrier protein] + H+ + Nicotinamide adenine dinucleotide phosphate - reduced <-> (R)-3-Hydroxyoctadecanoyl-[acyl-carrier protein] + Nicotinamide adenine dinucleotide phosphate  (cytosol)
   Genes: WP_012805282.1 or WP_015775016.1

30. 3-hydroxyacyl-[acyl-carrier-protein] dehydratase (n-C18:0) (3HAD180), EC 4.2.1.61
   (R)-3-Hydroxyoctadecanoyl-[acyl-carrier protein] -> H2O + Trans-octadec-2-enoyl-[acyl-carrier protein]  (cytosol)
   Genes: WP_015775537.1

31. Enoyl-[acyl-carrier-protein] reductase (NADH) (n-C18:0) (EAR180x), EC 1.3.1.9
   H+ + Nicotinamide adenine dinucleotide - reduced + Trans-octadec-2-enoyl-[acyl-carrier protein] -> Nicotinamide adenine dinucleotide + Octadecanoyl-ACP (n-C18:0ACP)  (cytosol)
   Genes: WP_012805519.1

32. Enoyl-[acyl-carrier-protein] reductase (NADPH) (n-C18:0) (EAR180y), EC 1.3.1.10
   H+ + Nicotinamide adenine dinucleotide phosphate - reduced + Trans-octadec-2-enoyl-[acyl-carrier protein] -> Nicotinamide adenine dinucleotide phosphate + Octadecanoyl-ACP (n-C18:0ACP)  (cytosol)
   Genes: WP_012805519.1

33. Acyl-[acyl-carrier-protein] synthetase (n-C14:0) (AACPS1), EC 6.2.1.20
   Acyl carrier protein + ATP + Tetradecanoate (n-C14:0) -> AMP + Myristoyl-ACP (n-C14:0ACP) + Diphosphate  (cytosol)
   Genes: WP_015773668.1 or WP_015774453.1

34. Acyl-[acyl-carrier-protein] synthetase  (n-C14:1) (AACPS2), EC 6.2.1.20
   Acyl carrier protein + ATP + Tetradecenoate (n-C14:1) -> AMP + Diphosphate + Cis-tetradec-7-enoyl-[acyl-carrier protein] (n-C14:1)  (cytosol)
   Genes: WP_015773668.1 or WP_015774453.1

35. 3-oxoacyl-[acyl-carrier-protein] synthase (n-C16:1) (3OAS161), EC 2.3.1.41
   H+ + Malonyl-[acyl-carrier protein] + Cis-tetradec-7-enoyl-[acyl-carrier protein] (n-C14:1) -> 3-oxo-cis-palm-9-eoyl-[acyl-carrier protein] + Acyl carrier protein + CO2  (cytosol)
   Genes: WP_012805280.1 or WP_012805283.1 or WP_015774288.1 or WP_081434360.1

36. 3-oxoacyl-[acyl-carrier-protein] reductase (n-C16:1) (3OAR161), EC 1.1.1.100
   3-oxo-cis-palm-9-eoyl-[acyl-carrier protein] + H+ + Nicotinamide adenine dinucleotide phosphate - reduced -> (R)-3-hydroxy-cis-palm-9-eoyl-[acyl-carrier protein] + Nicotinamide adenine dinucleotide phosphate  (cytosol)
   Genes: WP_012805282.1 or WP_015775016.1

37. 3-hydroxyacyl-[acyl-carrier-protein] dehydratase (n-C16:1) (3HAD161), EC 4.2.1.61
   (R)-3-hydroxy-cis-palm-9-eoyl-[acyl-carrier protein] -> H2O + Trans-3-cis-9-palmitoleoyl-[acyl-carrier protein]  (cytosol)
   Genes: WP_015775537.1

38. Enoyl-[acyl-carrier-protein] reductase (NADH) (n-C16:1) (EAR161x), EC 1.3.1.9
   H+ + Nicotinamide adenine dinucleotide - reduced + Trans-3-cis-9-palmitoleoyl-[acyl-carrier protein] -> Cis-hexadec-9-enoyl-[acyl-carrier protein] (n-C16:1) + Nicotinamide adenine dinucleotide  (cytosol)
   Genes: WP_012805519.1

39. 3-oxoacyl-[acyl-carrier-protein] synthase (n-C18:1) (3OAS181), EC 2.3.1.179
   H+ + Cis-hexadec-9-enoyl-[acyl-carrier protein] (n-C16:1) + Malonyl-[acyl-carrier protein] -> 3-oxo-cis-vacc-11-enoyl-[acyl-carrier protein] + Acyl carrier protein + CO2  (cytosol)
   Genes: WP_012805280.1 or WP_012805283.1 or WP_015774288.1 or WP_081434360.1

40. 3-oxoacyl-[acyl-carrier-protein] reductase (n-C18:1) (3OAR181), EC 1.1.1.100
   3-oxo-cis-vacc-11-enoyl-[acyl-carrier protein] + H+ + Nicotinamide adenine dinucleotide phosphate - reduced -> (R)-3-hydroxy-cis-vacc-11-enoyl-[acyl-carrier protein] + Nicotinamide adenine dinucleotide phosphate  (cytosol)
   Genes: WP_012805282.1 or WP_015775016.1

41. 3-hydroxyacyl-[acyl-carrier-protein] dehydratase (n-C18:1) (3HAD181), EC 4.2.1.61
   (R)-3-hydroxy-cis-vacc-11-enoyl-[acyl-carrier protein] -> H2O + Trans-3-cis-11-vacceoyl-[acyl-carrier protein]  (cytosol)
   Genes: WP_015775537.1

42. Enoyl-[acyl-carrier-protein] reductase (NADH) (n-C18:1) (EAR181x), EC 1.3.1.9
   H+ + Nicotinamide adenine dinucleotide - reduced + Trans-3-cis-11-vacceoyl-[acyl-carrier protein] -> Nicotinamide adenine dinucleotide + Cis-octadec-11-enoyl-[acyl-carrier protein] (n-C18:1)  (cytosol)
   Genes: WP_012805519.1

43. Enoyl-[acyl-carrier-protein] reductase (NADPH) (n-C18:1) (EAR181y), EC 1.3.1.10
   H+ + Nicotinamide adenine dinucleotide phosphate - reduced + Trans-3-cis-11-vacceoyl-[acyl-carrier protein] -> Nicotinamide adenine dinucleotide phosphate + Cis-octadec-11-enoyl-[acyl-carrier protein] (n-C18:1)  (cytosol)
   Genes: WP_012805519.1

44. Acyl-[acyl-carrier-protein] synthetase  (n-C16:0) (AACPS3), EC 6.2.1.20
   Acyl carrier protein + ATP + Hexadecanoate (n-C16:0) -> AMP + Palmitoyl-ACP (n-C16:0ACP) + Diphosphate  (cytosol)
   Genes: WP_015773668.1 or WP_015774453.1

45. Acyl-[acyl-carrier-protein] synthetase  (n-C16:1) (AACPS4)
   Acyl carrier protein + ATP + Hexadecenoate (n-C16:1) -> AMP + Cis-hexadec-9-enoyl-[acyl-carrier protein] (n-C16:1) + Diphosphate  (cytosol)
   Genes: WP_015773668.1 or WP_015774453.1

46. Acyl-[acyl-carrier-protein] synthetase  (n-C18:1) (AACPS5)
   Acyl carrier protein + ATP + Octadecenoate (n-C18:1) -> AMP + Cis-octadec-11-enoyl-[acyl-carrier protein] (n-C18:1) + Diphosphate  (cytosol)
   Genes: WP_015773668.1 or WP_015774453.1

47. Acyl-[acyl-carrier-protein] synthetase  (n-C18:0) (AACPS6), EC 6.2.1.20
   Acyl carrier protein + ATP + Octadecanoate (n-C18:0) -> AMP + Octadecanoyl-ACP (n-C18:0ACP) + Diphosphate  (cytosol)
   Genes: WP_015773668.1 or WP_015774453.1

48. Acyl-[acyl-carrier-protein] synthetase  (n-C12:0) (AACPS7), EC 6.2.1.
   Acyl carrier protein + ATP + Dodecanoate (n-C12:0) -> AMP + Dodecanoyl-ACP (n-C12:0ACP) + Diphosphate  (cytosol)
   Genes: WP_015773668.1 or WP_015774453.1

49. Acyl-[acyl-carrier-protein] synthetase  (n-C10:0) (AACPS8), EC 6.2.1.20
   Acyl carrier protein + ATP + Decanoate (n-C10:0) -> AMP + Decanoyl-ACP (n-C10:0ACP) + Diphosphate  (cytosol)
   Genes: WP_015773668.1 or WP_015774453.1

50. Acyl-[acyl-carrier-protein] synthetase  (n-C8:0) (AACPS9), EC 6.2.1.
   Acyl carrier protein + ATP + Octanoate (n-C8:0) -> AMP + Octanoyl-ACP (n-C8:0ACP) + Diphosphate  (cytosol)
   Genes: WP_015773668.1 or WP_015774453.1

51. Enoyl-[acyl-carrier-protein] reductase (NADPH) (n-C16:1) (EAR161y), EC 1.3.1.10
   H+ + Nicotinamide adenine dinucleotide phosphate - reduced + Trans-3-cis-9-palmitoleoyl-[acyl-carrier protein] -> Cis-hexadec-9-enoyl-[acyl-carrier protein] (n-C16:1) + Nicotinamide adenine dinucleotide phosphate  (cytosol)
   Genes: WP_012805519.1

52. Enoyl-[acyl-carrier-protein] reductase (NADPH) (n-C16:0) (EAR160y), EC 1.3.1.10
   H+ + Nicotinamide adenine dinucleotide phosphate - reduced + Trans-Hexadec-2-enoyl-[acyl-carrier protein] -> Nicotinamide adenine dinucleotide phosphate + Palmitoyl-ACP (n-C16:0ACP)  (cytosol)
   Genes: WP_012805519.1

53. Enoyl-[acyl-carrier-protein] reductase (NADPH) (n-C14:0) (EAR140y), EC 2.3.1.86
   H+ + Nicotinamide adenine dinucleotide phosphate - reduced + Trans-Tetradec-2-enoyl-[acyl-carrier protein] -> Myristoyl-ACP (n-C14:0ACP) + Nicotinamide adenine dinucleotide phosphate  (cytosol)
   Genes: WP_012805519.1

54. Enoyl-[acyl-carrier-protein] reductase (NADPH) (n-C12:0) (EAR120y), EC 2.3.1.86
   H+ + Nicotinamide adenine dinucleotide phosphate - reduced + Trans-Dodec-2-enoyl-[acyl-carrier protein] -> Dodecanoyl-ACP (n-C12:0ACP) + Nicotinamide adenine dinucleotide phosphate  (cytosol)
   Genes: WP_012805519.1

55. Enoyl-[acyl-carrier-protein] reductase (NADPH) (n-C10:0) (EAR100y), EC 2.3.1.86
   H+ + Nicotinamide adenine dinucleotide phosphate - reduced + Trans-Dec-2-enoyl-[acyl-carrier protein] -> Decanoyl-ACP (n-C10:0ACP) + Nicotinamide adenine dinucleotide phosphate  (cytosol)
   Genes: WP_012805519.1

56. Trans-2-decenoyl-ACP isomerase (T2DECAI)
   Trans-Dec-2-enoyl-[acyl-carrier protein] <-> Cis-dec-3-enoyl-[acyl-carrier protein] (n-C10:1)  (cytosol)

57. 3-oxoacyl-[acyl-carrier-protein] synthase (n-C12:1) (3OAS121), EC 2.3.1.41
   Cis-dec-3-enoyl-[acyl-carrier protein] (n-C10:1) + H+ + Malonyl-[acyl-carrier protein] -> 3-oxo-cis-dodec-5-enoyl-[acyl-carrier protein] + Acyl carrier protein + CO2  (cytosol)
   Genes: WP_012805280.1 or WP_012805283.1 or WP_015774288.1 or WP_081434360.1

58. 3-oxoacyl-[acyl-carrier-protein] reductase (n-C12:1) (3OAR121), EC 1.1.1.100
   3-oxo-cis-dodec-5-enoyl-[acyl-carrier protein] + H+ + Nicotinamide adenine dinucleotide phosphate - reduced -> (R)-3-hydroxy-cis-dodec-5-enoyl-[acyl-carrier protein] + Nicotinamide adenine dinucleotide phosphate  (cytosol)
   Genes: WP_012805282.1 or WP_015775016.1

59. 3-hydroxyacyl-[acyl-carrier-protein] dehydratase (n-C12:1) (3HAD121), EC 4.2.1.61
   (R)-3-hydroxy-cis-dodec-5-enoyl-[acyl-carrier protein] -> H2O + Trans-3-cis-5-dodecenoyl-[acyl-carrier protein]  (cytosol)
   Genes: WP_015775537.1

60. Enoyl-[acyl-carrier-protein] reductase (NADH) (n-C12:1) (EAR121x), EC 1.3.1.9
   H+ + Nicotinamide adenine dinucleotide - reduced + Trans-3-cis-5-dodecenoyl-[acyl-carrier protein] -> Cis-dodec-5-enoyl-[acyl-carrier protein] (n-C12:1) + Nicotinamide adenine dinucleotide  (cytosol)
   Genes: WP_012805519.1

61. 3-oxoacyl-[acyl-carrier-protein] synthase (n-C14:1) (3OAS141), EC 2.3.1.41
   Cis-dodec-5-enoyl-[acyl-carrier protein] (n-C12:1) + H+ + Malonyl-[acyl-carrier protein] -> 3-oxo-cis-myristol-7-eoyl-[acyl-carrier protein] + Acyl carrier protein + CO2  (cytosol)
   Genes: WP_012805280.1 or WP_012805283.1 or WP_015774288.1 or WP_081434360.1

62. 3-oxoacyl-[acyl-carrier-protein] reductase (n-C14:1) (3OAR141), EC 1.1.1.100
   3-oxo-cis-myristol-7-eoyl-[acyl-carrier protein] + H+ + Nicotinamide adenine dinucleotide phosphate - reduced -> (R)-3-hydroxy-cis-myristol-7-eoyl-[acyl-carrier protein] + Nicotinamide adenine dinucleotide phosphate  (cytosol)
   Genes: WP_012805282.1 or WP_015775016.1

63. 3-hydroxyacyl-[acyl-carrier-protein] dehydratase (n-C14:1) (3HAD141), EC 4.2.1.61
   (R)-3-hydroxy-cis-myristol-7-eoyl-[acyl-carrier protein] -> H2O + Trans-3-cis-7-myristoleoyl-[acyl-carrier protein]  (cytosol)
   Genes: WP_015775537.1

64. Enoyl-[acyl-carrier-protein] reductase (NADH) (n-C14:1) (EAR141x), EC 1.3.1.9
   H+ + Nicotinamide adenine dinucleotide - reduced + Trans-3-cis-7-myristoleoyl-[acyl-carrier protein] -> Nicotinamide adenine dinucleotide + Cis-tetradec-7-enoyl-[acyl-carrier protein] (n-C14:1)  (cytosol)
   Genes: WP_012805519.1

65. Enoyl-[acyl-carrier-protein] reductase (NADPH) (n-C14:1) (EAR141y), EC 1.3.1.10
   H+ + Nicotinamide adenine dinucleotide phosphate - reduced + Trans-3-cis-7-myristoleoyl-[acyl-carrier protein] -> Nicotinamide adenine dinucleotide phosphate + Cis-tetradec-7-enoyl-[acyl-carrier protein] (n-C14:1)  (cytosol)
   Genes: WP_012805519.1

66. Enoyl-[acyl-carrier-protein] reductase (NADPH) (n-C12:1) (EAR121y), EC 1.3.1.10
   H+ + Nicotinamide adenine dinucleotide phosphate - reduced + Trans-3-cis-5-dodecenoyl-[acyl-carrier protein] -> Cis-dodec-5-enoyl-[acyl-carrier protein] (n-C12:1) + Nicotinamide adenine dinucleotide phosphate  (cytosol)
   Genes: WP_012805519.1

67. Enoyl-[acyl-carrier-protein] reductase (NADPH) (n-C8:0) (EAR80y), EC 2.3.1.86
   H+ + Nicotinamide adenine dinucleotide phosphate - reduced + Trans-Oct-2-enoyl-[acyl-carrier protein] -> Nicotinamide adenine dinucleotide phosphate + Octanoyl-ACP (n-C8:0ACP)  (cytosol)
   Genes: WP_012805519.1

68. Enoyl-[acyl-carrier-protein] reductase (NADPH) (n-C6:0) (EAR60y), EC 2.3.1.86
   H+ + Nicotinamide adenine dinucleotide phosphate - reduced + Trans-Hex-2-enoyl-[acyl-carrier protein] -> Hexanoyl-ACP (n-C6:0ACP) + Nicotinamide adenine dinucleotide phosphate  (cytosol)
   Genes: WP_012805519.1

69. Enoyl-[acyl-carrier-protein] reductase (NADPH) (n-C4:0) (EAR40y), EC 2.3.1.86
   But-2-enoyl-[acyl-carrier protein] + H+ + Nicotinamide adenine dinucleotide phosphate - reduced -> Butyryl-ACP (n-C4:0ACP) + Nicotinamide adenine dinucleotide phosphate  (cytosol)
   Genes: WP_012805519.1

70. D-alanine-D-alanine ligase (reversible) (ALAALAr), EC 6.3.2.4
   2 D-Alanine + ATP <-> ADP + D-Alanyl-D-alanine + H+ + Phosphate  (cytosol)
   Genes: WP_012805349.1 or WP_015773957.1

71. UDP-N-acetylmuramoyl-L-alanyl-D-glutamyl-meso-2,6-diaminopimeloyl-D-alanyl-D-alanine synthetase (UGMDDS), EC 6.3.2.10
   D-Alanyl-D-alanine + ATP + UDP-N-acetylmuramoyl-L-alanyl-D-gamma-glutamyl-meso-2,6-diaminopimelate -> ADP + H+ + Phosphate + UDP-N-acetylmuramoyl-L-alanyl-D-glutamyl-meso-2,6-diaminopimeloyl-D-alanyl-D-alanine  (cytosol)
   Genes: WP_015774776.1

72. Phospho-N-acetylmuramoyl-pentapeptide-transferase (meso-2,6-diaminopimelate) (PAPPT3), EC 2.7.8.13
   Undecaprenyl phosphate + UDP-N-acetylmuramoyl-L-alanyl-D-glutamyl-meso-2,6-diaminopimeloyl-D-alanyl-D-alanine -> Undecaprenyl-diphospho-N-acetylmuramoyl-L-alanyl-D-glutamyl-meso-2,6-diaminopimeloyl-D-alanyl-D-alanine + UMP  (cytosol)
   Genes: WP_015774775.1

73. UDP-N-acetylglucosamine-N-acetylmuramyl-(pentapeptide)pyrophosphoryl-undecaprenol N-acetylglucosamine transferase (UAGPT3), EC 2.4.1.227
   UDP-N-acetyl-D-glucosamine + Undecaprenyl-diphospho-N-acetylmuramoyl-L-alanyl-D-glutamyl-meso-2,6-diaminopimeloyl-D-alanyl-D-alanine -> H+ + Undecaprenyl-diphospho-N-acetylmuramoyl-(N-acetylglucosamine)-L-ala-D-glu-meso-2,6-diaminopimeloyl-D-ala-D-ala + UDP  (cytosol)
   Genes: WP_015774772.1

74. Ethanolamine ammonia-lyase (ETHAAL), EC 4.3.1.7
   Ethanolamine -> Acetaldehyde + Ammonium  (cytosol)
   Genes: WP_015775090.1 and WP_015775091.1

75. Fatty-acid-CoA ligase (decanoate transport via vectoral Co-A coupling) (FACOAL100t2pp)
   ATP [cytosol] + Coenzyme A [cytosol] + Decanoate (n-C10:0) [periplasm] + H+ [periplasm] -> AMP [cytosol] + Decanoyl-CoA (n-C10:0CoA) [cytosol] + H+ [cytosol] + Diphosphate [cytosol]
   Genes: WP_012805613.1 or WP_015774295.1 or WP_015774453.1

76. Fatty-acid-CoA thioesterase (decanoate) (FACOAE100), EC 3.1.2.2
   Decanoyl-CoA (n-C10:0CoA) + H2O -> Coenzyme A + Decanoate (n-C10:0) + H+  (cytosol)

77. Fatty-acid-CoA ligase (dodecanoate transport via vectoral Co-A coupling) (FACOAL120t2pp)
   ATP [cytosol] + Coenzyme A [cytosol] + Dodecanoate (n-C12:0) [periplasm] + H+ [periplasm] -> AMP [cytosol] + Dodecanoyl-CoA (n-C12:0CoA) [cytosol] + H+ [cytosol] + Diphosphate [cytosol]
   Genes: WP_012805613.1 or WP_015774295.1 or WP_015774453.1

78. Fatty-acid-CoA thioesterase (dodecanoate) (FACOAE120), EC 3.1.2.2
   Dodecanoyl-CoA (n-C12:0CoA) + H2O -> Coenzyme A + Dodecanoate (n-C12:0) + H+  (cytosol)

79. Fatty-acid-CoA ligase (tetradecanoate transport via vectoral Co-A coupling) (FACOAL140t2pp)
   ATP [cytosol] + Coenzyme A [cytosol] + H+ [periplasm] + Tetradecanoate (n-C14:0) [periplasm] -> AMP [cytosol] + H+ [cytosol] + Diphosphate [cytosol] + Tetradecanoyl-CoA (n-C14:0CoA) [cytosol]
   Genes: WP_012805613.1 or WP_015774295.1 or WP_015774453.1

80. Fatty-acid-CoA thioesterase (tetradecanoate) (FACOAE140), EC 3.1.2.2
   H2O + Tetradecanoyl-CoA (n-C14:0CoA) -> Coenzyme A + H+ + Tetradecanoate (n-C14:0)  (cytosol)
   Genes: WP_015773979.1

81. Fatty-acid-CoA ligase (tetradecenoate transport via vectoral Co-A coupling) (FACOAL141t2pp)
   ATP [cytosol] + Coenzyme A [cytosol] + H+ [periplasm] + Tetradecenoate (n-C14:1) [periplasm] -> AMP [cytosol] + H+ [cytosol] + Diphosphate [cytosol] + Tetradecenoyl-CoA (n-C14:1CoA) [cytosol]
   Genes: WP_012805613.1 or WP_015774295.1 or WP_015774453.1

82. Fatty-acid-CoA thioesterase (tetradecenoate) (FACOAE141)
   H2O + Tetradecenoyl-CoA (n-C14:1CoA) -> Coenzyme A + H+ + Tetradecenoate (n-C14:1)  (cytosol)

83. Fatty-acid-CoA ligase (hexadecanoate transport via vectoral Co-A coupling) (FACOAL160t2pp)
   ATP [cytosol] + Coenzyme A [cytosol] + H+ [periplasm] + Hexadecanoate (n-C16:0) [periplasm] -> AMP [cytosol] + H+ [cytosol] + Palmitoyl-CoA (n-C16:0CoA) [cytosol] + Diphosphate [cytosol]
   Genes: WP_012805613.1 or WP_015774295.1 or WP_015774453.1

84. Fatty-acid-CoA thioesterase (hexadecanoate) (FACOAE160), EC 3.1.2.22
   H2O + Palmitoyl-CoA (n-C16:0CoA) -> Coenzyme A + H+ + Hexadecanoate (n-C16:0)  (cytosol)
   Genes: WP_015773979.1

85. Fatty-acid-CoA ligase (hexadecenoate transport via vectoral Co-A coupling) (FACOAL161t2pp)
   ATP [cytosol] + Coenzyme A [cytosol] + H+ [periplasm] + Hexadecenoate (n-C16:1) [periplasm] -> AMP [cytosol] + H+ [cytosol] + Hexadecenoyl-CoA (n-C16:1CoA) [cytosol] + Diphosphate [cytosol]
   Genes: WP_012805613.1 or WP_015774295.1 or WP_015774453.1

86. Fatty-acid-CoA thioesterase (hexadecenoate) (FACOAE161)
   H2O + Hexadecenoyl-CoA (n-C16:1CoA) -> Coenzyme A + H+ + Hexadecenoate (n-C16:1)  (cytosol)
   Genes: WP_015773979.1

87. Fatty-acid-CoA ligase (octadecanoate transport via vectoral Co-A coupling) (FACOAL180t2pp)
   ATP [cytosol] + Coenzyme A [cytosol] + H+ [periplasm] + Octadecanoate (n-C18:0) [periplasm] -> AMP [cytosol] + H+ [cytosol] + Diphosphate [cytosol] + Stearoyl-CoA (n-C18:0CoA) [cytosol]
   Genes: WP_012805613.1 or WP_015774295.1 or WP_015774453.1

88. Fatty-acid-CoA thioesterase (octadecanoate) (FACOAE180), EC 3.1.2.2
   H2O + Stearoyl-CoA (n-C18:0CoA) -> Coenzyme A + H+ + Octadecanoate (n-C18:0)  (cytosol)

89. Fatty-acid-CoA ligase (octadecenoate transport via vectoral Co-A coupling) (FACOAL181t2pp)
   ATP [cytosol] + Coenzyme A [cytosol] + H+ [periplasm] + Octadecenoate (n-C18:1) [periplasm] -> AMP [cytosol] + H+ [cytosol] + Octadecenoyl-CoA (n-C18:1CoA) [cytosol] + Diphosphate [cytosol]
   Genes: WP_012805613.1 or WP_015774295.1 or WP_015774453.1

90. Fatty-acid-CoA thioesterase (octadecenoate) (FACOAE181)
   H2O + Octadecenoyl-CoA (n-C18:1CoA) -> Coenzyme A + H+ + Octadecenoate (n-C18:1)  (cytosol)

91. Fatty-acid-CoA ligase (hexanoate transport via vectoral Co-A coupling) (FACOAL60t2pp)
   ATP [cytosol] + Coenzyme A [cytosol] + H+ [periplasm] + Hexanoate (n-C6:0) [periplasm] -> AMP [cytosol] + H+ [cytosol] + Hexanoyl-CoA (n-C6:0CoA) [cytosol] + Diphosphate [cytosol]
   Genes: WP_012805613.1 or WP_015774295.1 or WP_015774453.1

92. Fatty-acid-CoA thioesterase (hexanoate) (FACOAE60)
   H2O + Hexanoyl-CoA (n-C6:0CoA) -> Coenzyme A + H+ + Hexanoate (n-C6:0)  (cytosol)

93. Fatty-acid-CoA ligase (octanoate transport via vectoral Co-A coupling) (FACOAL80t2pp)
   ATP [cytosol] + Coenzyme A [cytosol] + H+ [periplasm] + Octanoate (n-C8:0) [periplasm] -> AMP [cytosol] + H+ [cytosol] + Octanoyl-CoA (n-C8:0CoA) [cytosol] + Diphosphate [cytosol]
   Genes: WP_012805613.1 or WP_015774295.1 or WP_015774453.1

94. Fatty-acid-CoA thioesterase (octanoate) (FACOAE80)
   H2O + Octanoyl-CoA (n-C8:0CoA) -> Coenzyme A + H+ + Octanoate (n-C8:0)  (cytosol)

95. Glucosamine-1-phosphate N-acetyltransferase (G1PACT), EC 2.3.1.157
   Acetyl-CoA + D-Glucosamine 1-phosphate -> N-Acetyl-D-glucosamine 1-phosphate + Coenzyme A + H+  (cytosol)
   Genes: WP_012805330.1 or WP_015775527.1

96. UDP-N-acetylglucosamine diphosphorylase (UAGDP), EC 2.7.7.23
   N-Acetyl-D-glucosamine 1-phosphate + H+ + UTP -> Diphosphate + UDP-N-acetyl-D-glucosamine  (cytosol)
   Genes: WP_012805330.1 or WP_015775527.1

97. UDP-N-acetylglucosamine 1-carboxyvinyltransferase (UAGCVT), EC 2.5.1.7
   Phosphoenolpyruvate + UDP-N-acetyl-D-glucosamine -> Phosphate + UDP-N-acetyl-3-O-(1-carboxyvinyl)-D-glucosamine  (cytosol)
   Genes: WP_015773731.1

98. UDP-N-acetylenolpyruvoylglucosamine reductase (UAPGR), EC 1.3.1.98
   H+ + Nicotinamide adenine dinucleotide phosphate - reduced + UDP-N-acetyl-3-O-(1-carboxyvinyl)-D-glucosamine -> Nicotinamide adenine dinucleotide phosphate + UDP-N-acetylmuramate  (cytosol)
   Genes: WP_015775350.1

99. UDP-N-acetylmuramoyl-L-alanine synthetase (UAMAS), EC 6.3.2.8
   L-Alanine + ATP + UDP-N-acetylmuramate -> ADP + H+ + Phosphate + UDP-N-acetylmuramoyl-L-alanine  (cytosol)
   Genes: WP_015774771.1

100. UDP-N-acetylmuramoyl-L-alanyl-D-glutamate synthetase (UAMAGS), EC 6.3.2.9
   ATP + D-Glutamate + UDP-N-acetylmuramoyl-L-alanine -> ADP + H+ + Phosphate + UDP-N-acetylmuramoyl-L-alanyl-D-glutamate  (cytosol)
   Genes: WP_015774774.1

101. UDP-N-acetylmuramoyl-L-alanyl-D-glutamyl-meso-2,6-diaminopimelate synthetase (UAAGDS), EC 6.3.2.13
   Meso-2,6-Diaminoheptanedioate + ATP + UDP-N-acetylmuramoyl-L-alanyl-D-glutamate -> ADP + H+ + Phosphate + UDP-N-acetylmuramoyl-L-alanyl-D-gamma-glutamyl-meso-2,6-diaminopimelate  (cytosol)
   Genes: WP_015774777.1

102. Alpha-D-glucose cytidylyltransferase (G1PCTYT), EC 2.7.7.33
   CTP + D-Glucose 1-phosphate + H+ <-> Diphosphate + CDP-glucose  (cytosol)
   Genes: WP_015774055.1

103. CDP glucose 4 6 dehydratase (CDPGLC46DH), EC 4.2.1.45
   CDP-glucose -> H2O + CDP-4-dehydro-6-deoxy-D-glucose  (cytosol)

104. CDP 4 dehydro 6 deoxyglucose reductase (CDP4D6DGLCRx)
   H+ + Nicotinamide adenine dinucleotide - reduced + CDP-4-dehydro-6-deoxy-D-glucose -> H2O + Nicotinamide adenine dinucleotide + CDP-4-dehydro-3-6-dideoxy-D-glucose  (cytosol)

105. CDP abequose synthase (CDPABEQS)
   H+ + Nicotinamide adenine dinucleotide - reduced + CDP-4-dehydro-3-6-dideoxy-D-glucose -> Nicotinamide adenine dinucleotide + CDP-abequose  (cytosol)

106. Glucose-1-phosphate thymidylyltransferase (G1PTT), EC 2.7.7.24
   DTTP + D-Glucose 1-phosphate + H+ -> DTDPglucose + Diphosphate  (cytosol)
   Genes: WP_015774055.1 or WP_015774724.1 or WP_015775282.1

107. DTDPglucose 4,6-dehydratase (TDPGDH), EC 4.2.1.46
   DTDPglucose -> DTDP-4-dehydro-6-deoxy-D-glucose + H2O  (cytosol)
   Genes: WP_012805582.1 or WP_012805739.1 or WP_015775048.1 or WP_015775429.1 or WP_081434503.1

108. DTDP-4-dehydrorhamnose 3,5-epimerase (TDPDRE), EC 5.1.3.13
   DTDP-4-dehydro-6-deoxy-D-glucose -> DTDP-4-dehydro-6-deoxy-L-mannose  (cytosol)
   Genes: WP_015774723.1 or WP_015775548.1

109. DTDP-4-dehydrorhamnose reductase (TDPDRR), EC 1.1.1.133
   DTDP-4-dehydro-6-deoxy-L-mannose + H+ + Nicotinamide adenine dinucleotide phosphate - reduced -> DTDP-L-rhamnose + Nicotinamide adenine dinucleotide phosphate  (cytosol)
   Genes: WP_015775047.1

110. UTP-glucose-1-phosphate uridylyltransferase (irreversible) (GALUi), EC 2.7.7.9
   D-Glucose 1-phosphate + H+ + UTP -> Diphosphate + UDPglucose  (cytosol)
   Genes: WP_012805470.1 or WP_015773692.1

111. UDPglucose 6-dehydrogenase (UDPGD), EC 1.1.1.22
   H2O + 2 Nicotinamide adenine dinucleotide + UDPglucose -> 3 H+ + 2 Nicotinamide adenine dinucleotide - reduced + UDP-D-glucuronate  (cytosol)
   Genes: WP_015774025.1

112. Glutamine-fructose-6-phosphate transaminase (GF6PTA), EC 2.6.1.16
   D-Fructose 6-phosphate + L-Glutamine -> D-Glucosamine 6-phosphate + L-Glutamate  (cytosol)
   Genes: WP_015774997.1

113. Phosphoglucosamine mutase (PGAMT), EC 5.4.2.10
   D-Glucosamine 1-phosphate <-> D-Glucosamine 6-phosphate  (cytosol)
   Genes: WP_012805469.1 or WP_015772974.1

114. Glutamate racemase (GLUR), EC 5.1.1.3
   D-Glutamate <-> L-Glutamate  (cytosol)
   Genes: WP_015773576.1

115. Murein D,D-carboxypeptidase (murein5px4p) (periplasm) (MDDCP1ex), EC 3.4.16.4
   H2O + Two disacharide linked murein units, pentapeptide crosslinked tetrapeptide (A2pm->D-ala) (middle of chain) -> D-Alanine + Two disacharide linked murein units, tetrapeptide corsslinked tetrapeptide (A2pm->D-ala) (middle of chain)  (extracellular space)
   Genes: WP_015773062.1

116. Murein D,D-carboxypeptidase (murein5px4px4p) (periplasm) (MDDCP2ex), EC 3.4.16.4
   H2O + Three disacharide linked murein units (pentapeptide crosslinked tetrapeptide (A2pm->D-ala) tetrapeptide corsslinked tetrapeptide (A2pm->D-ala)) (middle of chain) -> D-Alanine + Three disacharide linked murein units (tetrapeptide crosslinked tetrapeptide (A2pm->D-ala) & tetrapeptide corsslinked tetrapeptide (A2pm->D-ala)) (middle of chain)  (extracellular space)
   Genes: WP_015773062.1

117. Murein D,D-carboxypeptidase (murein5p5p) (periplasm) (MDDCP3ex), EC 3.4.16.4
   H2O + Two linked disacharide pentapeptide murein units (uncrosslinked, middle of chain) -> D-Alanine + Two linked disacharide pentapeptide and tetrapeptide murein units (uncrosslinked, middle of chain)  (extracellular space)
   Genes: WP_015773062.1

118. Murein D,D-carboxypeptidase (murein5p4p) (periplasm) (MDDCP4ex), EC 3.4.16.4
   H2O + Two linked disacharide pentapeptide and tetrapeptide murein units (uncrosslinked, middle of chain) -> D-Alanine + Two linked disacharide tetrapeptide murein units (uncrosslinked, middle of chain)  (extracellular space)
   Genes: WP_015773062.1

119. Murein D,D-carboxypeptidase (murein5p3p) (periplasm) (MDDCP5ex), EC 3.4.16.4
   H2O + Two linked disacharide pentapeptide and tripeptide murein units (uncrosslinked, middle of chain) -> D-Alanine + Two linked disacharide tetrapeptide and tripeptide murein units (uncrosslinked, middle of chain)  (extracellular space)
   Genes: WP_015773062.1

120. O-antigen Acetyl-Transferase (OACT)
   Acetyl-CoA + Undecaprenyl diphosphate galactose-rhamnose-mannose-abequose -> Coenzyme A + Undecaprenyl diphosphate galactose-rhamnose-mannose-abequose-acetyl  (cytosol)

121. Undecaprenyl-diphosphatase (UDCPDP)
   H2O + Undecaprenyl diphosphate -> H+ + Phosphate + Undecaprenyl phosphate  (cytosol)
   Genes: WP_015773800.1

122. Undecaprenyl phosphate 4-amino-4-deoxy L-arabinose synthase (UPLA4NT)
   Undecaprenyl phosphate + Uridine 5''-diphospho-{beta}-4-deoxy-4-amino-L-arabinose -> Undecaprenyl phosphate-4-amino-4-deoxy-L-arabinose + UDP  (cytosol)
   Genes: WP_015775315.1

123. GDP-mannose phyrophosphatase (GDPMNP), EC 3.6.1.21
   GDP-D-mannose + H2O -> GMP + 2 H+ + D-Mannose 1-phosphate  (cytosol)

124. Mannose-1-phosphate guanylyltransferase (GDP) (MAN1PT2), EC 2.7.7.22
   GDP + H+ + D-Mannose 1-phosphate -> GDP-D-mannose + Phosphate  (cytosol)
   Genes: WP_012805577.1 or WP_015773966.1